Porphyrin metabolism - Jeotgalibacillus sp. 10bf12
KEGG pathway jeb00860
Organism: Jeotgalibacillus sp. 10bf12
Projected from a reference pathway through KEGG orthologs, so not all of it need apply to this organism.
Only part of this genome's gene assignments is listed here.
Class: Metabolism > Metabolism of cofactors and vitamins

Porphyrins are a group of chemical compounds with the backbone ring structure consisting of four linked pyrrole units. Metal complexes of porphyrins, as well as those of corrinoids with the one-carbon shorter ring structure, play important biological roles. They include iron-containing heme, magnesium-containing chlorophyll, nickel-containing coenzyme F430 and cobalt-containing cobamide (such as vitamin B12 coenzyme) as shown in this map.

Reactions:
- L-Glutamyl-tRNA(Glu) => (S)-4-Amino-5-oxopentanoate. L-Glutamyl-tRNA(Glu) + NADPH + H+ <=> (S)-4-Amino-5-oxopentanoate + tRNA(Glu) + NADP+ (R04109, EC 1.2.1.70). Catalysed by glutamyl-tRNA reductase: hemA (DH10bf12_15080).
